Purine synthesis in Citrobacter koseri ATCC BAA 895
Subsystem of AGORA2 Citrobacter koseri ATCC BAA 895, a genome-scale metabolic model of Citrobacter koseri ATCC BAA 895, version 2.01. It holds 13 reactions and 11 genes.

1. adenylsuccinate lyase (ADSL1r), EC 4.3.2.2
   N6-(1,2-Dicarboxyethyl)-AMP <-> AMP + Fumarate  (cytosol)
   Genes: 6666666.58943.peg.1592

2. adenylosuccinate lyase (ADSL2r), EC 4.3.2.2
   (S)-2-[5-Amino-1-(5-phospho-D-ribosyl)imidazole-4-carboxamido]succinate <-> 5-Amino-1-(5-Phospho-D-ribosyl)imidazole-4-carboxamide + Fumarate  (cytosol)
   Genes: 6666666.58943.peg.1592

3. Phosphoribosylaminoimidazolecarboxamide Formyltransferase (AICART), EC 2.1.2.3
   10-Formyltetrahydrofolate + 5-Amino-1-(5-Phospho-D-ribosyl)imidazole-4-carboxamide <-> 5-Formamido-1-(5-phospho-D-ribosyl)imidazole-4-carboxamide + 5,6,7,8-Tetrahydrofolate  (cytosol)
   Genes: 290338.8.2500_12.peg

4. IMP Cyclohydrolase (IMPC), EC 2.1.2.3, 3.5.4.10
   H2O + IMP <-> 5-Formamido-1-(5-phospho-D-ribosyl)imidazole-4-carboxamide  (cytosol)
   Genes: 290338.8.2500_12.peg

5. Glutamine Phosphoribosyldiphosphate Amidotransferase (GLUPRT), EC 2.4.2.14
   L-glutamine + H2O + 5-Phospho-alpha-D-ribose 1-diphosphate -> L-glutamate + Diphosphate + 5-Phospho-beta-D-ribosylamine  (cytosol)
   Genes: 290338.8.401.peg

6. phosphoribosylglycinamide synthetase (PRAGS), EC 6.3.4.13
   ATP + Glycine + 5-Phospho-beta-D-ribosylamine -> ADP + N1-(5-Phospho-D-ribosyl)glycinamide + H+ + phosphate  (cytosol)
   Genes: 290338.8.2501.peg

7. phosphoribosylglycinamide formyltransferase, irreversible (GARFTi), EC 2.1.2.2
   10-Formyltetrahydrofolate + N1-(5-Phospho-D-ribosyl)glycinamide -> N2-Formyl-N1-(5-phospho-D-ribosyl)glycinamide + H+ + 5,6,7,8-Tetrahydrofolate  (cytosol)
   Genes: 290338.8.243_3.peg

8. Phosphoribosylformylglycinamidine Synthase (PRFGS), EC 6.3.5.3
   ATP + N2-Formyl-N1-(5-phospho-D-ribosyl)glycinamide + L-glutamine + H2O -> ADP + 2-(Formamido)-N1-(5-phospho-D-ribosyl)acetamidine + L-glutamate + H+ + phosphate  (cytosol)
   Genes: 290338.8.193_5_6.peg or 290338.8.193_5_6.peg

9. phosphoribosylaminoimidazole synthase (PRAIS), EC 6.3.3.1
   ATP + 2-(Formamido)-N1-(5-phospho-D-ribosyl)acetamidine -> ADP + 5-amino-1-(5-phospho-D-ribosyl)imidazole + 2 H+ + phosphate  (cytosol)
   Genes: 290338.8.244_8.peg

10. Phosphoribosylaminoimidazole carboxylase (AIRC4), EC 4.1.1.21
   5-amino-1-(5-phospho-D-ribosyl)imidazole + ATP + Bicarbonate -> 5-amino-1-(5-phospho-D-ribosyl)imidazole-4-carboxylate + ADP + H+ + phosphate  (cytosol)
   Genes: 290338.8.2195_15.peg

11. phosphoribosylaminoimidazolesuccinocarboxamide synthase (PRASCSi), EC 6.3.2.6
   5-amino-1-(5-phospho-D-ribosyl)imidazole-4-carboxylate + L-aspartate + ATP -> (S)-2-[5-Amino-1-(5-phospho-D-ribosyl)imidazole-4-carboxamido]succinate + ADP + H+ + phosphate  (cytosol)
   Genes: 290338.8.265_10.peg

12. GAR transformylase-T (GART), EC 2.1.2.-
   ATP + Formate + N1-(5-Phospho-D-ribosyl)glycinamide -> ADP + N2-Formyl-N1-(5-phospho-D-ribosyl)glycinamide + H+ + phosphate  (cytosol)
   Genes: 6666666.58943.peg.969

13. Insosine Kinase (INSK), EC 2.7.1.73
   ATP + Inosine -> ADP + H+ + IMP  (cytosol)
   Genes: 6666666.58943.peg.2296

Genes: 6666666.58943.peg.1592, 290338.8.2500_12.peg, 290338.8.2195_15.peg, 290338.8.243_3.peg, 6666666.58943.peg.969, 290338.8.401.peg, 6666666.58943.peg.2296, 290338.8.2501.peg, 290338.8.244_8.peg, 290338.8.265_10.peg, 290338.8.193_5_6.peg